L-histidine biosynthesis in Trichormus variabilis SAG 1403-4b

Class: Amino-acid biosynthesis. Proteins placed by automatic annotation (unreviewed entries).

Sub-pathway: L-histidine from 5-phospho-alpha-D-ribose 1-diphosphate
Step 1 of 9: ATP phosphoribosyltransferase (EC 2.4.2.17). Genes: hisG (DSM107003_49770, A0A433UFF3)
  1-(5-phospho-beta-D-ribosyl)-ATP + diphosphate = 5-phospho-alpha-D-ribose 1-diphosphate + ATP [RHEA:18473]
Step 3 of 9: phosphoribosyl-AMP cyclohydrolase (EC 3.5.4.19); phosphoribosyl-ATP diphosphatase (EC 3.6.1.31). Genes: hisI (DSM107003_51330, A0A3S1A1Z7)
  1-(5-phospho-beta-D-ribosyl)-5'-AMP + H2O = 1-(5-phospho-beta-D-ribosyl)-5-[(5-phospho-beta-D-ribosylamino)methylideneamino]imidazole-4-carboxamide [RHEA:20049]
  1-(5-phospho-beta-D-ribosyl)-ATP + H2O = 1-(5-phospho-beta-D-ribosyl)-5'-AMP + diphosphate + H(+) [RHEA:22828]
Step 4 of 9: 1-(5-phosphoribosyl)-5-[(5-phosphoribosylamino)methylideneamino]imidazole-4-carboxamide isomerase (EC 5.3.1.16). Genes: hisA (DSM107003_01370, A0A3S1AFI0)
  1-(5-phospho-beta-D-ribosyl)-5-[(5-phospho-beta-D-ribosylamino)methylideneamino]imidazole-4-carboxamide = 5-[(5-phospho-1-deoxy-D-ribulos-1-ylimino)methylamino]-1-(5-phospho-beta-D-ribosyl)imidazole-4-carboxamide [RHEA:15469]
Step 5 of 9: imidazole glycerol-phosphate synthase (EC 4.3.2.10). Genes: hisF (DSM107003_05490, A0A3S1CC44)
  5-[(5-phospho-1-deoxy-D-ribulos-1-ylimino)methylamino]-1-(5-phospho-beta-D-ribosyl)imidazole-4-carboxamide + L-glutamine = D-erythro-1-(imidazol-4-yl)glycerol 3-phosphate + 5-amino-1-(5-phospho-beta-D-ribosyl)imidazole-4-carboxamide + L-glutamate + H(+) [RHEA:24793]
Step 5 of 9: imidazole glycerol-phosphate synthase (EC 4.3.2.10); glutaminase (EC 3.5.1.2). Genes: hisH (DSM107003_45780, A0A433UGT4)
  5-[(5-phospho-1-deoxy-D-ribulos-1-ylimino)methylamino]-1-(5-phospho-beta-D-ribosyl)imidazole-4-carboxamide + L-glutamine = D-erythro-1-(imidazol-4-yl)glycerol 3-phosphate + 5-amino-1-(5-phospho-beta-D-ribosyl)imidazole-4-carboxamide + L-glutamate + H(+) [RHEA:24793]
  L-glutamine + H2O = L-glutamate + NH4(+) [RHEA:15889]
Step 6 of 9: imidazoleglycerol-phosphate dehydratase (EC 4.2.1.19). Genes: hisB (DSM107003_15240, A0A3S1C6T9)
  D-erythro-1-(imidazol-4-yl)glycerol 3-phosphate = 3-(imidazol-4-yl)-2-oxopropyl phosphate + H2O [RHEA:11040]
Step 7 of 9: histidinol-phosphate transaminase (EC 2.6.1.9). Genes: hisC (DSM107003_22630, A0A433USU4)
  L-histidinol phosphate + 2-oxoglutarate = 3-(imidazol-4-yl)-2-oxopropyl phosphate + L-glutamate [RHEA:23744]
Step 9 of 9: histidinol dehydrogenase (EC 1.1.1.23). Genes: hisD (DSM107003_15520, A0A433UV64)
  L-histidinol + 2 NAD(+) + H2O = L-histidine + 2 NADH + 3 H(+) [RHEA:20641]

Not placed at a step:
Other members. Genes: hisZ (DSM107003_45490, A0A433UH76)
